D-Alanine metabolism in Ornithinibacillus massiliensis
Subsystem of 1944633.3 (emmamglass/ProbioticsAndWomensHealth), a genome-scale metabolic model of Ornithinibacillus massiliensis. It holds 4 reactions and 7 genes.
The model file names no subsystems; reactions are grouped by the subsystem or pathway that their identifiers have in BiGG, VMH, KEGG or MetaCyc, so a group may be only a fragment of its pathway.
The model names genes by KEGG entries, such as vhl:BME96_02335. These are probably homologs, not this organism's own genes.

- L-Alanine <=> D-Alanine in the cytosol. ALAR (EC 5.1.1.1), encoded by vhl:BME96_02335 or lbw:C3V36_12200.
- ATP + 2 D-Alanine => ADP + Phosphate + H+ + Ala-Ala in the cytosol. ALAALAr (EC 6.3.2.4), encoded by vne:CFK40_20530 or ccha:ELD05_03970.
- (Ribitol phosphate)n + ATP + D-Alanine <=> O-D-Alanyl-poly(ribitol phosphate) + PPi + AMP + H+ in the cytosol. D-Alanine:poly(ribitol phosphate) ligase (AMP-forming) (EC 6.1.1.13), encoded by tap:GZ22_02845 or bcir:C2I06_18110.
- 2-Oxoglutarate + D-Alanine <=> Pyruvate + D-Glutamate in the cytosol. D-Alanine Aminotransferase (EC 2.6.1.21), encoded by vhl:BME96_03985.

Genes: vhl:BME96_02335, lbw:C3V36_12200, vne:CFK40_20530, ccha:ELD05_03970, tap:GZ22_02845, bcir:C2I06_18110, vhl:BME96_03985